Organism: Beta vulgaris
Source: MapMan bin assignment (PLAZA 5.0)

Invertase activities (15):
EL10Ac1g00243, EL10Ac5g13009, EL10Ac1g00097, EL10Ac7g16353, EL10Ac4g09501, EL10Ac9g21452, EL10Ac3g06297, EL10Ac8g20140, EL10Ac8g20138, EL10Ac2g03837, EL10Ac7g16895, EL10Ac7g16352, EL10Ac7g15784, EL10Ac1g02217, EL10Ac3g05836

Synthase (7):
EL10Ac2g02777, EL10Ac4g08356, EL10Ac4g08918, EL10Ac7g16042, EL10Ac7g17555, EL10Ac8g18976, EL10Ac9g22495

Hexokinase (5):
EL10Ac1g02295, EL10Ac4g10187, EL10Ac8g18375, EL10Ac9g21195, EL10Ac9g21196

Fructose kinase (4):
EL10Ac2g04469, EL10Ac3g05743, EL10Ac3g05980, EL10Ac7g17914

MapMan bin: Carbohydrate metabolism > sucrose metabolism > degradation
Identifier: 3.1.4
Parent bin: Carbohydrate metabolism > sucrose metabolism
Child terms with annotated genes: Carbohydrate metabolism > sucrose metabolism > degradation > invertase activities (15); Carbohydrate metabolism > sucrose metabolism > degradation > sucrose synthase (7); Carbohydrate metabolism > sucrose metabolism > degradation > hexokinase (5); Carbohydrate metabolism > sucrose metabolism > degradation > fructose kinase (4)
